Organism: Phyllostachys edulis
Source: MapMan bin assignment (PLAZA 5.0)

Genes assigned to this bin (1):
- PH02Gene45275

MapMan bin: Protein modification > phosphorylation > CMGC protein kinase superfamily > CDK protein kinase families > protein kinase (CDKE/CDK8)
Identifier: 18.4.3.1.5
Parent bin: Protein modification > phosphorylation > CMGC protein kinase superfamily > CDK protein kinase families
